Organism: Solanum melongena
Source: PlantRegMap
Method: promoter scan with the factor's binding motif, no further support

Genes with the motif in their promoter (696):
Sme2.5_08504.1_g00001.1, Sme2.5_01514.1_g00012.1, Sme2.5_02508.1_g00001.1, Sme2.5_04214.1_g00006.1, Sme2.5_16099.1_g00001.1, Sme2.5_03589.1_g00002.1, Sme2.5_11570.1_g00002.1, Sme2.5_04417.1_g00006.1, Sme2.5_01645.1_g00011.1, Sme2.5_04287.1_g00008.1, Sme2.5_05069.1_g00004.1, Sme2.5_00008.1_g00007.1, Sme2.5_02935.1_g00005.1, Sme2.5_00616.1_g00001.1, Sme2.5_02147.1_g00005.1, Sme2.5_09985.1_g00003.1, Sme2.5_02694.1_g00008.1, Sme2.5_14443.1_g00001.1, Sme2.5_03204.1_g00002.1, Sme2.5_01283.1_g00003.1, Sme2.5_00787.1_g00013.1, Sme2.5_00602.1_g00012.1, Sme2.5_01553.1_g00007.1, Sme2.5_02432.1_g00003.1, Sme2.5_08907.1_g00003.1,
Sme2.5_05334.1_g00009.1, Sme2.5_20235.1_g00001.1, Sme2.5_09907.1_g00001.1, Sme2.5_12070.1_g00003.1, Sme2.5_00616.1_g00013.1, Sme2.5_03964.1_g00001.1, Sme2.5_02845.1_g00008.1, Sme2.5_01938.1_g00007.1, Sme2.5_02917.1_g00001.1, Sme2.5_00286.1_g00021.1, Sme2.5_00010.1_g00005.1, Sme2.5_03551.1_g00003.1, Sme2.5_01409.1_g00005.1, Sme2.5_01404.1_g00005.1, Sme2.5_18557.1_g00001.1, Sme2.5_02185.1_g00012.1, Sme2.5_04543.1_g00003.1, Sme2.5_13515.1_g00001.1, Sme2.5_00940.1_g00003.1, Sme2.5_09840.1_g00003.1, Sme2.5_03980.1_g00002.1, Sme2.5_05917.1_g00001.1, Sme2.5_12670.1_g00002.1, Sme2.5_01187.1_g00001.1, Sme2.5_04771.1_g00004.1,
Sme2.5_00482.1_g00013.1, Sme2.5_02251.1_g00006.1, Sme2.5_03023.1_g00006.1, Sme2.5_00685.1_g00006.1, Sme2.5_03248.1_g00003.1, Sme2.5_03291.1_g00001.1, Sme2.5_04464.1_g00003.1, Sme2.5_01597.1_g00011.1, Sme2.5_08584.1_g00001.1, Sme2.5_15718.1_g00001.1, Sme2.5_08059.1_g00001.1, Sme2.5_00514.1_g00007.1, Sme2.5_11499.1_g00002.1, Sme2.5_04007.1_g00009.1, Sme2.5_00850.1_g00004.1, Sme2.5_28633.1_g00001.1, Sme2.5_00399.1_g00006.1, Sme2.5_02670.1_g00005.1, Sme2.5_01757.1_g00007.1, Sme2.5_14672.1_g00001.1, Sme2.5_01563.1_g00006.1, Sme2.5_22210.1_g00001.1, Sme2.5_01500.1_g00007.1, Sme2.5_08595.1_g00003.1, Sme2.5_00074.1_g00019.1,
Sme2.5_01654.1_g00006.1, Sme2.5_01303.1_g00007.1, Sme2.5_01824.1_g00010.1, Sme2.5_01212.1_g00009.1, Sme2.5_03943.1_g00001.1, Sme2.5_06935.1_g00002.1, Sme2.5_00681.1_g00003.1, Sme2.5_06906.1_g00005.1, Sme2.5_00333.1_g00007.1, Sme2.5_02462.1_g00002.1, Sme2.5_07171.1_g00006.1, Sme2.5_01941.1_g00002.1, Sme2.5_00136.1_g00016.1, Sme2.5_08150.1_g00001.1, Sme2.5_12113.1_g00002.1, Sme2.5_07193.1_g00001.1, Sme2.5_20706.1_g00001.1, Sme2.5_03289.1_g00001.1, Sme2.5_06721.1_g00004.1, Sme2.5_15453.1_g00001.1, Sme2.5_00949.1_g00029.1, Sme2.5_05045.1_g00001.1, Sme2.5_00523.1_g00009.1, Sme2.5_00339.1_g00007.1, Sme2.5_10379.1_g00002.1,
Sme2.5_08655.1_g00004.1, Sme2.5_02017.1_g00005.1, Sme2.5_00563.1_g00002.1, Sme2.5_04083.1_g00004.1, Sme2.5_04951.1_g00001.1, Sme2.5_03336.1_g00011.1, Sme2.5_13347.1_g00001.1, Sme2.5_09729.1_g00001.1, Sme2.5_02427.1_g00007.1, Sme2.5_01909.1_g00006.1, Sme2.5_00072.1_g00016.1, Sme2.5_00690.1_g00004.1, Sme2.5_01980.1_g00017.1, Sme2.5_03370.1_g00005.1, Sme2.5_00064.1_g00014.1, Sme2.5_12786.1_g00003.1, Sme2.5_18356.1_g00001.1, Sme2.5_01369.1_g00002.1, Sme2.5_04620.1_g00007.1, Sme2.5_12457.1_g00002.1, Sme2.5_00098.1_g00012.1, Sme2.5_03032.1_g00004.1, Sme2.5_05903.1_g00002.1, Sme2.5_06022.1_g00003.1, Sme2.5_05546.1_g00002.1,
Sme2.5_00773.1_g00007.1, Sme2.5_01950.1_g00010.1, Sme2.5_01208.1_g00005.1, Sme2.5_00628.1_g00006.1, Sme2.5_00325.1_g00009.1, Sme2.5_16546.1_g00001.1, Sme2.5_01852.1_g00004.1, Sme2.5_00547.1_g00005.1, Sme2.5_04854.1_g00008.1, Sme2.5_05209.1_g00002.1, Sme2.5_17131.1_g00001.1, Sme2.5_09714.1_g00001.1, Sme2.5_04675.1_g00001.1, Sme2.5_05106.1_g00002.1, Sme2.5_18573.1_g00001.1, Sme2.5_09968.1_g00004.1, Sme2.5_00575.1_g00007.1, Sme2.5_12286.1_g00001.1, Sme2.5_13873.1_g00001.1, Sme2.5_02663.1_g00008.1, Sme2.5_01261.1_g00005.1, Sme2.5_00179.1_g00008.1, Sme2.5_08268.1_g00003.1, Sme2.5_05115.1_g00007.1, Sme2.5_01573.1_g00018.1,
Sme2.5_01333.1_g00007.1, Sme2.5_01487.1_g00007.1, Sme2.5_00200.1_g00016.1, Sme2.5_00441.1_g00015.1, Sme2.5_04424.1_g00004.1, Sme2.5_00849.1_g00009.1, Sme2.5_11310.1_g00001.1, Sme2.5_03766.1_g00004.1, Sme2.5_05470.1_g00001.1, Sme2.5_13995.1_g00002.1, Sme2.5_00601.1_g00005.1, Sme2.5_10694.1_g00001.1, Sme2.5_01108.1_g00004.1, Sme2.5_04793.1_g00003.1, Sme2.5_01147.1_g00004.1, Sme2.5_04007.1_g00010.1, Sme2.5_05334.1_g00002.1, Sme2.5_11850.1_g00001.1, Sme2.5_03994.1_g00004.1, Sme2.5_04214.1_g00005.1, Sme2.5_02739.1_g00003.1, Sme2.5_08343.1_g00004.1, Sme2.5_10535.1_g00001.1, Sme2.5_10631.1_g00001.1, Sme2.5_00376.1_g00020.1,
Sme2.5_02151.1_g00001.1, Sme2.5_06349.1_g00007.1, Sme2.5_00950.1_g00005.1, Sme2.5_12243.1_g00001.1, Sme2.5_08327.1_g00003.1, Sme2.5_09212.1_g00001.1, Sme2.5_04048.1_g00004.1, Sme2.5_12910.1_g00002.1, Sme2.5_09076.1_g00001.1, Sme2.5_20601.1_g00001.1, Sme2.5_00700.1_g00002.1, Sme2.5_05609.1_g00006.1, Sme2.5_12389.1_g00001.1, Sme2.5_00584.1_g00012.1, Sme2.5_09968.1_g00003.1, Sme2.5_08600.1_g00003.1, Sme2.5_00447.1_g00006.1, Sme2.5_02316.1_g00006.1, Sme2.5_21358.1_g00001.1, Sme2.5_04863.1_g00002.1, Sme2.5_06385.1_g00006.1, Sme2.5_00243.1_g00002.1, Sme2.5_00172.1_g00016.1, Sme2.5_04337.1_g00003.1, Sme2.5_00061.1_g00021.1,
Sme2.5_00434.1_g00002.1, Sme2.5_09149.1_g00007.1, Sme2.5_00411.1_g00014.1, Sme2.5_03529.1_g00011.1, Sme2.5_03583.1_g00003.1, Sme2.5_01092.1_g00001.1, Sme2.5_07421.1_g00002.1, Sme2.5_00264.1_g00011.1, Sme2.5_05852.1_g00003.1, Sme2.5_17334.1_g00001.1, Sme2.5_09555.1_g00002.1, Sme2.5_03529.1_g00010.1, Sme2.5_02330.1_g00009.1, Sme2.5_02219.1_g00008.1, Sme2.5_08667.1_g00005.1, Sme2.5_02201.1_g00004.1, Sme2.5_01787.1_g00008.1, Sme2.5_02431.1_g00003.1, Sme2.5_06186.1_g00003.1, Sme2.5_02104.1_g00005.1, Sme2.5_00421.1_g00011.1, Sme2.5_08959.1_g00003.1, Sme2.5_04364.1_g00007.1, Sme2.5_06711.1_g00002.1, Sme2.5_08366.1_g00002.1,
Sme2.5_10396.1_g00004.1, Sme2.5_02698.1_g00005.1, Sme2.5_01746.1_g00003.1, Sme2.5_06027.1_g00002.1, Sme2.5_00868.1_g00004.1, Sme2.5_06291.1_g00004.1, Sme2.5_01636.1_g00004.1, Sme2.5_09222.1_g00006.1, Sme2.5_09912.1_g00002.1, Sme2.5_02000.1_g00004.1, Sme2.5_01272.1_g00005.1, Sme2.5_01839.1_g00008.1, Sme2.5_04927.1_g00001.1, Sme2.5_07411.1_g00002.1, Sme2.5_02127.1_g00001.1, Sme2.5_02088.1_g00004.1, Sme2.5_03946.1_g00007.1, Sme2.5_06986.1_g00003.1, Sme2.5_26298.1_g00001.1, Sme2.5_06667.1_g00002.1, Sme2.5_09828.1_g00001.1, Sme2.5_01716.1_g00005.1, Sme2.5_08804.1_g00005.1, Sme2.5_01598.1_g00007.1, Sme2.5_01020.1_g00014.1,
Sme2.5_01490.1_g00008.1, Sme2.5_00825.1_g00003.1, Sme2.5_00756.1_g00008.1, Sme2.5_02829.1_g00006.1, Sme2.5_01757.1_g00010.1, Sme2.5_02624.1_g00003.1, Sme2.5_01627.1_g00002.1, Sme2.5_17397.1_g00001.1, Sme2.5_00654.1_g00011.1, Sme2.5_01484.1_g00006.1, Sme2.5_03019.1_g00008.1, Sme2.5_07846.1_g00001.1, Sme2.5_00725.1_g00008.1, Sme2.5_00495.1_g00011.1, Sme2.5_00540.1_g00006.1, Sme2.5_08766.1_g00003.1, Sme2.5_01908.1_g00016.1, Sme2.5_02769.1_g00006.1, Sme2.5_01830.1_g00006.1, Sme2.5_11215.1_g00001.1, Sme2.5_07432.1_g00002.1, Sme2.5_07592.1_g00001.1, Sme2.5_01842.1_g00006.1, Sme2.5_01078.1_g00012.1, Sme2.5_02684.1_g00005.1,
Sme2.5_04674.1_g00002.1, Sme2.5_06053.1_g00002.1, Sme2.5_10578.1_g00003.1, Sme2.5_07164.1_g00002.1, Sme2.5_14751.1_g00001.1, Sme2.5_17634.1_g00001.1, Sme2.5_14424.1_g00001.1, Sme2.5_01842.1_g00005.1, Sme2.5_04170.1_g00006.1, Sme2.5_01732.1_g00006.1, Sme2.5_07415.1_g00002.1, Sme2.5_01933.1_g00007.1, Sme2.5_03631.1_g00005.1, Sme2.5_03529.1_g00006.1, Sme2.5_06839.1_g00005.1, Sme2.5_00830.1_g00014.1, Sme2.5_10378.1_g00001.1, Sme2.5_00702.1_g00012.1, Sme2.5_06348.1_g00002.1, Sme2.5_08521.1_g00003.1, Sme2.5_16720.1_g00001.1, Sme2.5_05693.1_g00003.1, Sme2.5_02072.1_g00006.1, Sme2.5_05489.1_g00002.1, Sme2.5_01643.1_g00007.1,
Sme2.5_01219.1_g00015.1, Sme2.5_09020.1_g00003.1, Sme2.5_00593.1_g00013.1, Sme2.5_01612.1_g00003.1, Sme2.5_31410.1_g00001.1, Sme2.5_01219.1_g00009.1, Sme2.5_09408.1_g00003.1, Sme2.5_00465.1_g00018.1, Sme2.5_14433.1_g00004.1, Sme2.5_00165.1_g00016.1, Sme2.5_03293.1_g00004.1, Sme2.5_19597.1_g00001.1, Sme2.5_04231.1_g00002.1, Sme2.5_06193.1_g00002.1, Sme2.5_01099.1_g00008.1, Sme2.5_23060.1_g00001.1, Sme2.5_01698.1_g00007.1, Sme2.5_00319.1_g00016.1, Sme2.5_02333.1_g00001.1, Sme2.5_00315.1_g00016.1, Sme2.5_01900.1_g00004.1, Sme2.5_21381.1_g00001.1, Sme2.5_07845.1_g00002.1, Sme2.5_02661.1_g00004.1, Sme2.5_16177.1_g00001.1,
Sme2.5_01121.1_g00007.1, Sme2.5_04304.1_g00004.1, Sme2.5_00350.1_g00003.1, Sme2.5_07757.1_g00002.1, Sme2.5_10023.1_g00001.1, Sme2.5_03333.1_g00010.1, Sme2.5_11666.1_g00001.1, Sme2.5_22616.1_g00001.1, Sme2.5_05192.1_g00004.1, Sme2.5_10190.1_g00002.1, Sme2.5_01797.1_g00002.1, Sme2.5_00057.1_g00009.1, Sme2.5_05513.1_g00001.1, Sme2.5_00968.1_g00009.1, Sme2.5_21255.1_g00001.1, Sme2.5_01141.1_g00005.1, Sme2.5_01082.1_g00004.1, Sme2.5_05045.1_g00003.1, Sme2.5_00668.1_g00014.1, Sme2.5_03829.1_g00004.1, Sme2.5_03601.1_g00001.1, Sme2.5_01847.1_g00007.1, Sme2.5_01156.1_g00008.1, Sme2.5_00070.1_g00005.1, Sme2.5_06272.1_g00002.1,
Sme2.5_07700.1_g00002.1, Sme2.5_01107.1_g00001.1, Sme2.5_04562.1_g00006.1, Sme2.5_11535.1_g00001.1, Sme2.5_03289.1_g00006.1, Sme2.5_04102.1_g00022.1, Sme2.5_07788.1_g00002.1, Sme2.5_01298.1_g00007.1, Sme2.5_04413.1_g00012.1, Sme2.5_06909.1_g00003.1, Sme2.5_00490.1_g00002.1, Sme2.5_00017.1_g00037.1, Sme2.5_21710.1_g00001.1, Sme2.5_00497.1_g00002.1, Sme2.5_05287.1_g00003.1, Sme2.5_04525.1_g00008.1, Sme2.5_11107.1_g00004.1, Sme2.5_03106.1_g00003.1, Sme2.5_03003.1_g00003.1, Sme2.5_00785.1_g00005.1, Sme2.5_06195.1_g00003.1, Sme2.5_00578.1_g00001.1, Sme2.5_05052.1_g00009.1, Sme2.5_04584.1_g00002.1, Sme2.5_12734.1_g00002.1,
Sme2.5_03028.1_g00004.1, Sme2.5_03153.1_g00001.1, Sme2.5_00357.1_g00008.1, Sme2.5_13806.1_g00002.1, Sme2.5_02100.1_g00001.1, Sme2.5_00363.1_g00005.1, Sme2.5_04152.1_g00003.1, Sme2.5_02029.1_g00001.1, Sme2.5_01627.1_g00001.1, Sme2.5_02827.1_g00005.1, Sme2.5_09276.1_g00003.1, Sme2.5_30183.1_g00001.1, Sme2.5_01835.1_g00015.1, Sme2.5_04128.1_g00001.1, Sme2.5_06994.1_g00002.1, Sme2.5_13340.1_g00002.1, Sme2.5_01122.1_g00005.1, Sme2.5_07275.1_g00001.1, Sme2.5_16695.1_g00001.1, Sme2.5_07912.1_g00002.1, Sme2.5_07007.1_g00002.1, Sme2.5_00199.1_g00016.1, Sme2.5_00970.1_g00008.1, Sme2.5_20540.1_g00002.1, Sme2.5_01655.1_g00003.1,
Sme2.5_01345.1_g00006.1, Sme2.5_18698.1_g00001.1, Sme2.5_00216.1_g00004.1, Sme2.5_04593.1_g00004.1, Sme2.5_06779.1_g00001.1, Sme2.5_06711.1_g00001.1, Sme2.5_01256.1_g00002.1, Sme2.5_00735.1_g00003.1, Sme2.5_06796.1_g00006.1, Sme2.5_01112.1_g00002.1, Sme2.5_02230.1_g00005.1, Sme2.5_01349.1_g00002.1, Sme2.5_00006.1_g00027.1, Sme2.5_00485.1_g00013.1, Sme2.5_00034.1_g00018.1, Sme2.5_07861.1_g00004.1, Sme2.5_01086.1_g00001.1, Sme2.5_00378.1_g00010.1, Sme2.5_03623.1_g00003.1, Sme2.5_17270.1_g00001.1, Sme2.5_00033.1_g00025.1, Sme2.5_06721.1_g00003.1, Sme2.5_25737.1_g00001.1, Sme2.5_13098.1_g00001.1, Sme2.5_12154.1_g00001.1,
Sme2.5_11594.1_g00001.1, Sme2.5_04102.1_g00023.1, Sme2.5_01232.1_g00006.1, Sme2.5_02692.1_g00007.1, Sme2.5_05882.1_g00005.1, Sme2.5_04368.1_g00002.1, Sme2.5_08043.1_g00001.1, Sme2.5_06610.1_g00001.1, Sme2.5_00987.1_g00008.1, Sme2.5_21616.1_g00001.1, Sme2.5_01030.1_g00013.1, Sme2.5_05659.1_g00005.1, Sme2.5_02018.1_g00003.1, Sme2.5_02917.1_g00002.1, Sme2.5_01355.1_g00013.1, Sme2.5_05899.1_g00002.1, Sme2.5_03564.1_g00003.1, Sme2.5_11506.1_g00006.1, Sme2.5_03436.1_g00006.1, Sme2.5_00776.1_g00010.1, Sme2.5_05304.1_g00002.1, Sme2.5_08051.1_g00002.1, Sme2.5_12239.1_g00002.1, Sme2.5_02234.1_g00002.1, Sme2.5_13862.1_g00002.1,
Sme2.5_20941.1_g00001.1, Sme2.5_02800.1_g00005.1, Sme2.5_10197.1_g00001.1, Sme2.5_14233.1_g00002.1, Sme2.5_00894.1_g00012.1, Sme2.5_08756.1_g00005.1, Sme2.5_01006.1_g00007.1, Sme2.5_00085.1_g00025.1, Sme2.5_14393.1_g00002.1, Sme2.5_11004.1_g00003.1, Sme2.5_05401.1_g00004.1, Sme2.5_04781.1_g00014.1, Sme2.5_02563.1_g00003.1, Sme2.5_01749.1_g00010.1, Sme2.5_09677.1_g00003.1, Sme2.5_28320.1_g00001.1, Sme2.5_06666.1_g00002.1, Sme2.5_01553.1_g00008.1, Sme2.5_02072.1_g00003.1, Sme2.5_00213.1_g00009.1, Sme2.5_02511.1_g00008.1, Sme2.5_02587.1_g00012.1, Sme2.5_01833.1_g00007.1, Sme2.5_08242.1_g00003.1, Sme2.5_03524.1_g00007.1,
Sme2.5_06804.1_g00001.1, Sme2.5_03036.1_g00004.1, Sme2.5_00457.1_g00001.1, Sme2.5_10642.1_g00002.1, Sme2.5_09076.1_g00005.1, Sme2.5_10739.1_g00001.1, Sme2.5_08745.1_g00003.1, Sme2.5_00466.1_g00015.1, Sme2.5_01984.1_g00015.1, Sme2.5_03403.1_g00002.1, Sme2.5_01490.1_g00010.1, Sme2.5_00484.1_g00001.1, Sme2.5_02036.1_g00002.1, Sme2.5_00266.1_g00012.1, Sme2.5_04995.1_g00002.1, Sme2.5_05519.1_g00004.1, Sme2.5_00734.1_g00006.1, Sme2.5_12214.1_g00001.1, Sme2.5_14564.1_g00001.1, Sme2.5_08140.1_g00005.1, Sme2.5_03059.1_g00001.1, Sme2.5_08074.1_g00003.1, Sme2.5_03616.1_g00007.1, Sme2.5_04429.1_g00001.1, Sme2.5_20392.1_g00001.1,
Sme2.5_03568.1_g00008.1, Sme2.5_03245.1_g00005.1, Sme2.5_17012.1_g00001.1, Sme2.5_02036.1_g00003.1, Sme2.5_14442.1_g00002.1, Sme2.5_00376.1_g00013.1, Sme2.5_04235.1_g00005.1, Sme2.5_01198.1_g00010.1, Sme2.5_03562.1_g00002.1, Sme2.5_04377.1_g00003.1, Sme2.5_04884.1_g00001.1, Sme2.5_04384.1_g00001.1, Sme2.5_04906.1_g00008.1, Sme2.5_02088.1_g00005.1, Sme2.5_02651.1_g00003.1, Sme2.5_05874.1_g00003.1, Sme2.5_00366.1_g00016.1, Sme2.5_02796.1_g00006.1, Sme2.5_03533.1_g00004.1, Sme2.5_04994.1_g00001.1, Sme2.5_00051.1_g00002.1, Sme2.5_17624.1_g00001.1, Sme2.5_00679.1_g00009.1, Sme2.5_03225.1_g00007.1, Sme2.5_02092.1_g00008.1,
Sme2.5_09012.1_g00004.1, Sme2.5_00889.1_g00004.1, Sme2.5_02912.1_g00001.1, Sme2.5_02578.1_g00003.1, Sme2.5_07604.1_g00004.1, Sme2.5_00030.1_g00002.1, Sme2.5_05356.1_g00009.1, Sme2.5_07715.1_g00001.1, Sme2.5_12113.1_g00003.1, Sme2.5_14517.1_g00001.1, Sme2.5_01125.1_g00009.1, Sme2.5_04425.1_g00005.1, Sme2.5_02897.1_g00007.1, Sme2.5_07171.1_g00005.1, Sme2.5_01766.1_g00001.1, Sme2.5_00944.1_g00016.1, Sme2.5_00090.1_g00012.1, Sme2.5_04773.1_g00007.1, Sme2.5_09541.1_g00001.1, Sme2.5_00057.1_g00022.1, Sme2.5_08857.1_g00004.1, Sme2.5_09810.1_g00002.1, Sme2.5_00273.1_g00012.1, Sme2.5_01328.1_g00011.1, Sme2.5_00361.1_g00003.1,
Sme2.5_00231.1_g00006.1, Sme2.5_01093.1_g00007.1, Sme2.5_07234.1_g00003.1, Sme2.5_08638.1_g00003.1, Sme2.5_12797.1_g00001.1, Sme2.5_00286.1_g00018.1, Sme2.5_00992.1_g00009.1, Sme2.5_13778.1_g00002.1, Sme2.5_01332.1_g00006.1, Sme2.5_16465.1_g00001.1, Sme2.5_01091.1_g00013.1, Sme2.5_02428.1_g00005.1, Sme2.5_05119.1_g00003.1, Sme2.5_01358.1_g00006.1, Sme2.5_03838.1_g00005.1, Sme2.5_02312.1_g00009.1, Sme2.5_03028.1_g00005.1, Sme2.5_00731.1_g00009.1, Sme2.5_14606.1_g00001.1, Sme2.5_25669.1_g00001.1, Sme2.5_00409.1_g00008.1, Sme2.5_07978.1_g00002.1, Sme2.5_14806.1_g00001.1, Sme2.5_00436.1_g00008.1, Sme2.5_01685.1_g00012.1,
Sme2.5_13767.1_g00002.1, Sme2.5_04232.1_g00002.1, Sme2.5_04511.1_g00005.1, Sme2.5_09597.1_g00002.1, Sme2.5_03532.1_g00005.1, Sme2.5_03230.1_g00003.1, Sme2.5_13529.1_g00001.1, Sme2.5_00831.1_g00005.1, Sme2.5_19996.1_g00002.1, Sme2.5_00412.1_g00013.1, Sme2.5_03507.1_g00010.1, Sme2.5_02349.1_g00006.1, Sme2.5_00335.1_g00011.1, Sme2.5_09365.1_g00003.1, Sme2.5_04837.1_g00001.1, Sme2.5_02846.1_g00005.1, Sme2.5_07614.1_g00009.1, Sme2.5_00641.1_g00007.1, Sme2.5_09649.1_g00001.1, Sme2.5_01775.1_g00002.1, Sme2.5_03756.1_g00002.1, Sme2.5_09799.1_g00002.1, Sme2.5_00710.1_g00005.1, Sme2.5_00010.1_g00006.1, Sme2.5_25792.1_g00001.1,
Sme2.5_02014.1_g00004.1, Sme2.5_04865.1_g00005.1, Sme2.5_03349.1_g00004.1, Sme2.5_00802.1_g00008.1, Sme2.5_00802.1_g00003.1, Sme2.5_06890.1_g00002.1, Sme2.5_03704.1_g00002.1, Sme2.5_15396.1_g00001.1, Sme2.5_04557.1_g00003.1, Sme2.5_07674.1_g00004.1, Sme2.5_04385.1_g00005.1, Sme2.5_04200.1_g00005.1, Sme2.5_03032.1_g00005.1, Sme2.5_00746.1_g00001.1, Sme2.5_03569.1_g00005.1, Sme2.5_04426.1_g00003.1, Sme2.5_02330.1_g00004.1, Sme2.5_05954.1_g00001.1, Sme2.5_00694.1_g00012.1, Sme2.5_02330.1_g00008.1, Sme2.5_04229.1_g00005.1, Sme2.5_01986.1_g00009.1, Sme2.5_19934.1_g00001.1, Sme2.5_00951.1_g00010.1, Sme2.5_03074.1_g00006.1,
Sme2.5_04426.1_g00001.1, Sme2.5_06882.1_g00003.1, Sme2.5_04199.1_g00002.1, Sme2.5_00600.1_g00012.1, Sme2.5_00142.1_g00016.1, Sme2.5_03661.1_g00004.1, Sme2.5_03127.1_g00002.1, Sme2.5_02315.1_g00005.1, Sme2.5_00813.1_g00001.1, Sme2.5_05032.1_g00003.1, Sme2.5_05192.1_g00005.1, Sme2.5_00299.1_g00016.1, Sme2.5_00090.1_g00002.1, Sme2.5_01333.1_g00005.1, Sme2.5_02079.1_g00009.1, Sme2.5_13984.1_g00003.1, Sme2.5_13287.1_g00001.1, Sme2.5_02878.1_g00005.1, Sme2.5_01140.1_g00018.1, Sme2.5_02340.1_g00004.1, Sme2.5_17415.1_g00001.1, Sme2.5_05684.1_g00001.1, Sme2.5_01645.1_g00001.1, Sme2.5_01106.1_g00002.1, Sme2.5_00420.1_g00015.1,
Sme2.5_12255.1_g00001.1, Sme2.5_00880.1_g00013.1, Sme2.5_25763.1_g00001.1, Sme2.5_10467.1_g00004.1, Sme2.5_01460.1_g00002.1, Sme2.5_02688.1_g00007.1, Sme2.5_00391.1_g00002.1, Sme2.5_03986.1_g00002.1, Sme2.5_00183.1_g00003.1, Sme2.5_07933.1_g00002.1, Sme2.5_00792.1_g00001.1, Sme2.5_07133.1_g00003.1, Sme2.5_19043.1_g00001.1, Sme2.5_00186.1_g00001.1, Sme2.5_04076.1_g00003.1, Sme2.5_01434.1_g00005.1, Sme2.5_03171.1_g00009.1, Sme2.5_09344.1_g00006.1, Sme2.5_04292.1_g00002.1, Sme2.5_02099.1_g00004.1, Sme2.5_00896.1_g00012.1, Sme2.5_02960.1_g00006.1, Sme2.5_00135.1_g00010.1, Sme2.5_00927.1_g00003.1, Sme2.5_13840.1_g00002.1,
Sme2.5_00993.1_g00009.1, Sme2.5_10283.1_g00001.1, Sme2.5_05825.1_g00009.1, Sme2.5_04812.1_g00006.1, Sme2.5_00126.1_g00021.1, Sme2.5_14910.1_g00001.1, Sme2.5_24919.1_g00001.1, Sme2.5_01334.1_g00011.1, Sme2.5_02233.1_g00009.1, Sme2.5_00565.1_g00011.1, Sme2.5_01484.1_g00007.1, Sme2.5_07419.1_g00001.1, Sme2.5_00376.1_g00017.1, Sme2.5_08541.1_g00002.1, Sme2.5_03716.1_g00003.1, Sme2.5_08775.1_g00001.1, Sme2.5_00267.1_g00007.1, Sme2.5_05734.1_g00004.1, Sme2.5_01482.1_g00006.1, Sme2.5_00043.1_g00021.1, Sme2.5_27007.1_g00001.1

Regulon: Sme2.5_01611.1_g00008.1 targets
